MapMan bin: Protein translocation > chloroplast > thylakoid membrane SRP insertion system > TIC-to-SRP handover factor (LTD)
Species: Utricularia gibba
Database: MapMan bin assignment (PLAZA 5.0)
Identifier: 23.1.7.1
Parent bin: Protein translocation > chloroplast > thylakoid membrane SRP insertion system

Genes assigned to this bin (1):
- unitig_578.g16003
